Organism: Oryza sativa Kitaake
Source: MapMan bin assignment (PLAZA 5.0)

CERK1-LYK5 chitin receptor complex (2):
OsKitaake08g229700, OsKitaake09g160700

Chitin receptor protein kinase (3):
OsKitaake03g028300, OsKitaake09g188000, OsKitaake11g160900

Protein kinase (6):
OsKitaake05g139300, OsKitaake02g184500, OsKitaake04g109300, OsKitaake01g463000, OsKitaake07g266900, OsKitaake07g285500

MapMan bin: External stimuli response > pathogen > pattern-triggered immunity (PTI) network > fungal elicitor response
Identifier: 26.9.1.2
Parent bin: External stimuli response > pathogen > pattern-triggered immunity (PTI) network
Child terms with annotated genes: External stimuli response > pathogen > pattern-triggered immunity (PTI) network > fungal elicitor response > CERK1-LYK5 chitin receptor complex (2); External stimuli response > pathogen > pattern-triggered immunity (PTI) network > fungal elicitor response > chitin receptor protein kinase (CEBiP) (3); External stimuli response > pathogen > pattern-triggered immunity (PTI) network > fungal elicitor response > protein kinase (PBL27/RLCK185) (6)
